EMBL GEMs Oligella ureolytica DSM 18253: Oxidative Phosphorylation
Organism: Oligella ureolytica DSM 18253
35 reactions and 36 genes.
The model file names no subsystems; reactions are grouped by the subsystem or pathway that their identifiers have in BiGG, VMH, KEGG or MetaCyc, so a group may be only a fragment of its pathway.

1. Cytochrome oxidase bd (ubiquinol-8: 2 protons)
   2 H+ [cytosol] + 0.5 O2 [cytosol] + Ubiquinol-8 [cytosol] → H2O [cytosol] + Ubiquinone-8 [cytosol] + 2 H+ [extracellular space]
   Genes: WP_018575006.1 and WP_018575007.1

2. Cytochrome oxidase bd (ubiquinol-8: 2 protons) (periplasm)
   2 H+ [cytosol] + 0.5 O2 [cytosol] + Ubiquinol-8 [cytosol] → H2O [cytosol] + Ubiquinone-8 [cytosol] + 2 H+ [periplasm]
   Genes: WP_018575006.1 and WP_018575007.1

3. Formate dehydrogenase (quinone-8: 2 protons), EC 1.2.2.1
   Formate [cytosol] + 3 H+ [cytosol] + Ubiquinone-8 [cytosol] → CO2 [cytosol] + Ubiquinol-8 [cytosol] + 2 H+ [extracellular space]
   Genes: WP_018574874.1 and WP_018574875.1 and WP_018574938.1

4. Formate dehydrogenase (quinone-8) (periplasm)
   2 H+ [cytosol] + Ubiquinone-8 [cytosol] + Formate [periplasm] → Ubiquinol-8 [cytosol] + CO2 [periplasm] + H+ [periplasm]
   Genes: (WP_018574874.1 and WP_018574875.1) or (WP_018574874.1 and WP_018574938.1) or (WP_018574874.1 and WP_018574875.1 and WP_018574938.1)

5. Formate dehydrogenase (quinone-8) (periplasm), EC 1.2.2.1
   2 H+ [cytosol] + Ubiquinone-8 [cytosol] + Formate [periplasm] → CO2 [cytosol] + Ubiquinol-8 [cytosol] + H+ [periplasm]
   Genes: WP_018574874.1 and WP_018574875.1 and WP_018574938.1

6. Glucose dehydrogenase (ubiquinone-8 as acceptor) (periplasm)
   Ubiquinone-8 [cytosol] + D-Glucose [periplasm] + H2O [periplasm] → Ubiquinol-8 [cytosol] + D-Gluconate [periplasm] + H+ [periplasm]
   Genes: WP_018574433.1

7. L-Lactate dehydrogenase (ubiquinone), EC 1.1.2.3
   L-Lactate + Ubiquinone-8 → Pyruvate + Ubiquinol-8  (cytosol)
   Genes: WP_018573697.1

8. NADH dehydrogenase (ubiquinone-8 )
   H+ + NADH + Ubiquinone-8 → NAD+ + Ubiquinol-8  (cytosol)
   Genes: WP_018575043.1

9. NADPH Quinone Reductase (Ubiquinone-8)
   H+ + NADPH + Ubiquinone-8 → NADP+ + Ubiquinol-8  (cytosol)
   Genes: WP_018574251.1

10. NAD transhydrogenase, EC 1.6.1.3
   NAD+ + NADPH → NADH + NADP+  (cytosol)
   Genes: WP_018573701.1 and WP_018573702.1

11. Nitrate reductase (Ubiquinol-8)
   2 H+ [cytosol] + Nitrate [cytosol] + Ubiquinol-8 [cytosol] → H2O [cytosol] + Nitrite [cytosol] + Ubiquinone-8 [cytosol] + 2 H+ [extracellular space]
   Genes: WP_018575709.1 and WP_018575710.1 and WP_018575712.1 and WP_026253791.1

12. Nitrate reductase (Ubiquinol-8) (periplasm)
   2 H+ [cytosol] + Nitrate [cytosol] + Ubiquinol-8 [cytosol] → H2O [cytosol] + Nitrite [cytosol] + Ubiquinone-8 [cytosol] + 2 H+ [periplasm]
   Genes: WP_018575709.1 and WP_018575710.1 and WP_018575712.1 and WP_026253791.1

13. QRr
   H+ + NADPH + Ubiquinone → NADP+ + Ubiquinol  (cytosol)
   Genes: WP_018574727.1

14. Succinate dehyrdogenase
   FADH2 + Ubiquinone-8 → FAD + Ubiquinol-8  (cytosol)
   Genes: WP_018574328.1 and WP_018574329.1 and WP_018574330.1 and WP_018574331.1

15. Succinate dehydrogenase (irreversible)
   Ubiquinone-8 + Succinate → Fumarate + Ubiquinol-8  (cytosol)
   Genes: WP_018574328.1 and WP_018574329.1 and WP_018574330.1 and WP_018574331.1

16. NAD(P) transhydrogenase, EC 1.6.1.1
   NADH [cytosol] + NADP+ [cytosol] + 2 H+ [extracellular space] → 2 H+ [cytosol] + NAD+ [cytosol] + NADPH [cytosol]
   Genes: WP_018573701.1 and WP_018573702.1

17. NAD(P) transhydrogenase (periplasm), EC 1.6.1.1
   NADH [cytosol] + NADP+ [cytosol] + 2 H+ [periplasm] → 2 H+ [cytosol] + NAD+ [cytosol] + NADPH [cytosol]
   Genes: WP_018573701.1 and WP_018573702.1

18. Thioredoxin reductase (NADPH), EC 1.8.1.9
   H+ + NADPH + Oxidized thioredoxin → NADP+ + Reduced thioredoxin  (cytosol)
   Genes: WP_018573300.1 or WP_018573813.1 or WP_018574106.1 or WP_018574509.1 or WP_018575345.1 or (WP_018573300.1 and WP_018573820.1) or (WP_018573300.1 and WP_018574509.1)

19. CYO1b
   0.5 O2 + 2 Ferrocytochrome c C42H53FeN8O6S2 → H2O + 2 Ferricytochrome c  (cytosol)
   Genes: WP_018573361.1 and WP_018573362.1 and WP_018573363.1 and WP_018573364.1

20. CYO1 KT
   2 H+ [cytosol] + Ubiquinol-8 [cytosol] + 2 Ferricytochrome c [cytosol] → Ubiquinone-8 [cytosol] + 2 H+ [periplasm] + 2 Ferrocytochrome c C42H53FeN8O6S2 [cytosol]
   Genes: WP_018575647.1 and WP_018575648.1 and WP_018575649.1

21. Cytochrome oxidase bd (menaquinol-8: 2 protons) (periplasm)
   2 H+ [cytosol] + Menaquinol 8 [cytosol] + 0.5 O2 [cytosol] → H2O [cytosol] + Menaquinone 8 [cytosol] + 2 H+ [periplasm]
   Genes: WP_018575006.1 and WP_018575007.1

22. Formate Dehydrogenase (menaquinone-8: 2 protons), EC 1.2.2.1
   Formate [cytosol] + 3 H+ [cytosol] + Menaquinone 8 [cytosol] → CO2 [cytosol] + Menaquinol 8 [cytosol] + 2 H+ [extracellular space]
   Genes: WP_018574874.1 and WP_018574875.1 and WP_018574938.1

23. Dimethyl sulfoxide reductase (Menaquinol 8) (periplasm)
   Menaquinol 8 [cytosol] + Dimethyl sulfoxide [periplasm] → Menaquinone 8 [cytosol] + Dimethyl sulfide [periplasm] + H2O [periplasm]

24. Formate Dehydrogenase (menaquinone-8) (periplasm)
   2 H+ [cytosol] + Menaquinone 8 [cytosol] + Formate [periplasm] → Menaquinol 8 [cytosol] + CO2 [periplasm] + H+ [periplasm]
   Genes: (WP_018574874.1 and WP_018574875.1) or (WP_018574874.1 and WP_018574875.1 and WP_018574938.1)

25. Nitrate reductase (Menaquinol-8)
   2 H+ [cytosol] + Menaquinol 8 [cytosol] + Nitrate [cytosol] → H2O [cytosol] + Menaquinone 8 [cytosol] + Nitrite [cytosol] + 2 H+ [extracellular space]
   Genes: WP_018575709.1 and WP_018575710.1 and WP_018575712.1 and WP_026253791.1

26. Formate Dehydrogenase (menaquinone-8) (periplasm), EC 1.2.2.1
   2 H+ [cytosol] + Menaquinone 8 [cytosol] + Formate [periplasm] → CO2 [cytosol] + Menaquinol 8 [cytosol] + H+ [periplasm]
   Genes: WP_018574874.1 and WP_018574875.1 and WP_018574938.1

27. Nitrate reductase (Menaquinol-8) (periplasm)
   2 H+ [cytosol] + Menaquinol 8 [cytosol] + Nitrate [cytosol] → H2O [cytosol] + Menaquinone 8 [cytosol] + Nitrite [cytosol] + 2 H+ [periplasm]
   Genes: WP_018575709.1 and WP_018575710.1 and WP_018575712.1 and WP_026253791.1

28. L-Lactate dehydrogenase (menaquinone), EC 1.1.2.3
   L-Lactate + Menaquinone 8 → Menaquinol 8 + Pyruvate  (cytosol)
   Genes: WP_018573697.1

29. Trimethylamine N-oxide reductase (menaquinol 8)
   Menaquinol 8 [cytosol] + H+ [extracellular space] + Trimethylamine N-oxide [extracellular space] → Menaquinone 8 [cytosol] + H2O [extracellular space] + Trimethylamine [extracellular space]
   Genes: WP_018575701.1 and WP_018575702.1

30. NADH dehydrogenase (menaquinone-8 & 0 protons)
   H+ + Menaquinone 8 + NADH → Menaquinol 8 + NAD+  (cytosol)
   Genes: WP_018573494.1

31. Trimethylamine N-oxide reductase (menaquinol 8) (periplasm)
   Menaquinol 8 [cytosol] + H+ [periplasm] + Trimethylamine N-oxide [periplasm] → Menaquinone 8 [cytosol] + H2O [periplasm] + Trimethylamine [periplasm]
   Genes: WP_018575701.1 and WP_018575702.1

32. NADPH Quinone Reductase (Menaquinone-8)
   H+ + Menaquinone 8 + NADPH → Menaquinol 8 + NADP+  (cytosol)
   Genes: WP_018573494.1

33. NADH dehydrogenase (demethylmenaquinone-8 & 3 protons) (periplasm), EC 1.6.5.3
   2-Demethylmenaquinone 8 [cytosol] + 4 H+ [cytosol] + NADH [cytosol] → 2-Demethylmenaquinol 8 [cytosol] + NAD+ [cytosol] + 3 H+ [periplasm]

34. Trimethylamine N-oxide reductase (demethylmenaquinol 8)
   2-Demethylmenaquinol 8 [cytosol] + H+ [extracellular space] + Trimethylamine N-oxide [extracellular space] → 2-Demethylmenaquinone 8 [cytosol] + H2O [extracellular space] + Trimethylamine [extracellular space]
   Genes: WP_018575701.1 and WP_018575702.1

35. Trimethylamine N-oxide reductase (demethylmenaquinol 8) (periplasm)
   2-Demethylmenaquinol 8 [cytosol] + H+ [periplasm] + Trimethylamine N-oxide [periplasm] → 2-Demethylmenaquinone 8 [cytosol] + H2O [periplasm] + Trimethylamine [periplasm]
   Genes: WP_018575701.1 and WP_018575702.1